NAD(+) biosynthesis in Caldicellulosiruptor obsidiansis OB47

Class: Cofactor biosynthesis. Proteins placed by automatic annotation (unreviewed entries).

Sub-pathway: iminoaspartate from L-aspartate (oxidase route)
Step 1 of 1: L-aspartate oxidase (EC 1.4.3.16). Genes: COB47_1343 (D9TKV3)
  L-aspartate + O2 = iminosuccinate + H2O2 [RHEA:25876]

Sub-pathway: quinolinate from iminoaspartate
Step 1 of 1: quinolinate synthase (EC 2.5.1.72). Genes: nadA (COB47_1344, D9TKV4)
  iminosuccinate + dihydroxyacetone phosphate = quinolinate + phosphate + 2 H2O + H(+) [RHEA:25888]

Sub-pathway: nicotinate D-ribonucleotide from quinolinate
Step 1 of 1: nicotinate-nucleotide diphosphorylase (carboxylating) (EC 2.4.2.19). Genes: COB47_1342 (D9TKV2)
  nicotinate beta-D-ribonucleotide + CO2 + diphosphate = quinolinate + 5-phospho-alpha-D-ribose 1-diphosphate + 2 H(+) [RHEA:12733]

Sub-pathway: deamido-NAD(+) from nicotinate D-ribonucleotide
Step 1 of 1: nicotinate-nucleotide adenylyltransferase (EC 2.7.7.18). Genes: nadD (COB47_1306, D9TKR6)
  nicotinate beta-D-ribonucleotide + ATP + H(+) = deamido-NAD(+) + diphosphate [RHEA:22860]

Sub-pathway: NAD(+) from deamido-NAD(+) (L-Gln route)
Step 1 of 1: NAD(+) synthase (glutamine-hydrolyzing) (EC 6.3.5.1). Genes: nadE (COB47_0220, D9THL1)
  deamido-NAD(+) + L-glutamine + ATP + H2O = L-glutamate + AMP + diphosphate + NAD(+) + H(+) [RHEA:24384]
